A KEGG organism pathway
Organism: Prevotella heparinolytica (Prokaryotes > Bacteria > Bacteroidota > Bacteroides)
Derived from the reference map by orthology, which does not show that the pathway is active here.

Reactions:
  Succinate <=> Fumarate. Quinone + Succinate <=> Hydroquinone + Fumarate (R02164, EC 1.3.5.1). Catalysed by succinate dehydrogenase flavoprotein subunit: C3V43_08820; succinate dehydrogenase iron-sulfur subunit: C3V43_08815; succinate dehydrogenase cytochrome b subunit: C3V43_08825.
  Pyruvate => (S)-2-Acetolactate. (S)-2-Acetolactate + CO2 <=> 2 Pyruvate (R00226, EC 2.2.1.6). Catalysed by acetolactate synthase I/II/III large subunit: ilvB (C3V43_05915); acetolactate synthase I/III small subunit: ilvN (C3V43_05920).
  Pyruvate => Acetyl-CoA. 2 Reduced ferredoxin + Acetyl-CoA + CO2 + 2 H+ <=> 2 Oxidized ferredoxin + Pyruvate + CoA (R01196, EC 1.2.7.1, 1.2.7.11). Catalysed by 2-oxoglutarate/2-oxoacid ferredoxin oxidoreductase subunit alpha: C3V43_04920, C3V43_08685; 2-oxoglutarate/2-oxoacid ferredoxin oxidoreductase subunit beta: C3V43_04930, C3V43_08690; pyruvate-ferredoxin/flavodoxin oxidoreductase: nifJ (C3V43_12120).
  Butanoic acid <=> Butanoylphosphate. ATP + Butanoic acid <=> ADP + Butanoylphosphate (R01688, EC 2.7.2.7). Catalysed by butyrate kinase: buk (C3V43_11215).
  Glutaconyl-1-CoA => Crotonoyl-CoA. Glutaconyl-1-CoA <=> Crotonoyl-CoA + CO2 (R03028, EC 1.3.8.6, 7.2.4.5). Catalysed by carboxybiotin decarboxylase: C3V43_01165, C3V43_01470; glutaconyl-CoA/methylmalonyl-CoA decarboxylase subunit gamma: C3V43_01475.

Compounds on the reference map, across all species:
Pyruvate; Acetyl-CoA; L-Glutamate; 2-Oxoglutarate; Succinate; Succinyl-CoA; Fumarate; Methanol; Butanoyl-CoA; Acetoacetate; Acetone; Succinate semialdehyde; Butanoic acid; Acetoacetyl-CoA; 4-Aminobutanoate; (S)-3-Hydroxy-3-methylglutaryl-CoA; (R)-Malate; Diacetyl; (R)-Acetoin; Crotonoyl-CoA; 4-Hydroxybutanoic acid; (R)-3-Hydroxybutanoate; (S)-3-Hydroxybutanoyl-CoA; Maleic acid; Butanal; (S)-Acetoin; Propan-2-ol; Vinylacetyl-CoA; Glutaconyl-1-CoA; Butanoylphosphate; 2-Hydroxyglutarate; (R,R)-Butane-2,3-diol; (S,S)-Butane-2,3-diol; 2-Hydroxyglutaryl-CoA; (R)-3-Hydroxybutanoyl-CoA; (R)-3-((R)-3-Hydroxybutanoyloxy)butanoate; (S)-2-Acetolactate; 1-Butanol; Poly-beta-hydroxybutyrate; 3-Butynoate; 3-Butyn-1-al; 3-Butyn-1-ol; 4-Hydroxybutyryl-CoA; Methyl acetate; meso-2,3-Butanediol; Propane; Butane

The pathway described above: Butanoate metabolism - Prevotella heparinolytica
KEGG pathway bhf00650
Class: Metabolism > Carbohydrate metabolism

Related pathways:
  Glycolysis / Gluconeogenesis; Citrate cycle (TCA cycle); Alanine, aspartate and glutamate metabolism; Arginine and proline metabolism; Pyruvate metabolism; Vitamin B6 metabolism
